One subsystem of EMBL GEMs Loktanella litorea DSM 29433, a genome-scale metabolic model of Loktanella litorea DSM 29433: 114 reactions and 62 genes.
The model file names no subsystems; reactions are grouped by the subsystem or pathway that their identifiers have in BiGG, VMH, KEGG or MetaCyc, so a group may be only a fragment of its pathway.

1. (R)-Propane-1,2-diol facilitated transport (periplasm)
   (R)-Propane-1,2-diol [periplasm] <-> (R)-Propane-1,2-diol [cytosol]

2. 1,4-alpha-D-glucan transport via ABC system (periplasm)
   ATP [cytosol] + H2O [cytosol] + 1,4-alpha-D-glucan [periplasm] -> 1,4-alpha-D-glucan [cytosol] + ADP [cytosol] + H+ [cytosol] + Phosphate [cytosol]
   Genes: WP_090207202.1 and WP_090209877.1 and WP_090209879.1 and WP_090209881.1

3. 2-Acyl-sn-glycero-3-phosphoethanolamine (n-C12:0) transporter via facilitated diffusion (periplasm)
   2-Acyl-sn-glycero-3-phosphoethanolamine (n-C12:0) [periplasm] -> 2-Acyl-sn-glycero-3-phosphoethanolamine (n-C12:0) [cytosol]

4. 2-Acyl-sn-glycero-3-phosphoethanolamine (n-C14:0) transporter via facilitated diffusion (periplasm)
   2-Acyl-sn-glycero-3-phosphoethanolamine (n-C14:0) [periplasm] -> 2-Acyl-sn-glycero-3-phosphoethanolamine (n-C14:0) [cytosol]

5. 2-Acyl-sn-glycero-3-phosphoethanolamine (n-C14:1) transporter via facilitated diffusion (periplasm)
   2-Acyl-sn-glycero-3-phosphoethanolamine (n-C14:1) [periplasm] -> 2-Acyl-sn-glycero-3-phosphoethanolamine (n-C14:1) [cytosol]

6. 2-Acyl-sn-glycero-3-phosphoethanolamine (n-C16:0) transporter via facilitated diffusion (periplasm)
   2-Acyl-sn-glycero-3-phosphoethanolamine (n-C16:0) [periplasm] -> 2-Acyl-sn-glycero-3-phosphoethanolamine (n-C16:0) [cytosol]

7. 2-Acyl-sn-glycero-3-phosphoethanolamine (n-C16:1) transporter via facilitated diffusion (periplasm)
   2-Acyl-sn-glycero-3-phosphoethanolamine (n-C16:1) [periplasm] -> 2-Acyl-sn-glycero-3-phosphoethanolamine (n-C16:1) [cytosol]

8. 2-Acyl-sn-glycero-3-phosphoethanolamine (n-C18:0) transporter via facilitated diffusion (periplasm)
   2-Acyl-sn-glycero-3-phosphoethanolamine (n-C18:0) [periplasm] -> 2-Acyl-sn-glycero-3-phosphoethanolamine (n-C18:0) [cytosol]

9. 2-Acyl-sn-glycero-3-phosphoethanolamine (n-C18:1) transporter via facilitated diffusion (periplasm)
   2-Acyl-sn-glycero-3-phosphoethanolamine (n-C18:1) [periplasm] -> 2-Acyl-sn-glycero-3-phosphoethanolamine (n-C18:1) [cytosol]

10. 2DHGLCNkt tpp
   H+ [periplasm] + 2-Dehydro-D-gluconate [periplasm] -> H+ [cytosol] + 2-Dehydro-D-gluconate [cytosol]
   Genes: WP_090207706.1

11. H+/Isovalerate symport (periplasm)
   H+ [periplasm] + 3-Methylbutanoic acid [periplasm] -> H+ [cytosol] + 3-Methylbutanoic acid [cytosol]
   Genes: WP_090202519.1

12. Na+/Isovalerate symport (periplasm)
   Sodium [periplasm] + 3-Methylbutanoic acid [periplasm] -> Sodium [cytosol] + 3-Methylbutanoic acid [cytosol]
   Genes: WP_090202519.1

13. 4 hydroxyphenylacetate transport in via proton symport periplasm
   H+ [periplasm] + 4-Hydroxyphenylacetate [periplasm] -> H+ [cytosol] + 4-Hydroxyphenylacetate [cytosol]
   Genes: WP_090207868.1

14. Acetate reversible transport via proton symport (periplasm)
   Acetate [periplasm] + H+ [periplasm] <-> Acetate [cytosol] + H+ [cytosol]
   Genes: WP_090202519.1

15. Na+/Acetate symport (periplasm)
   Acetate [periplasm] + Sodium [periplasm] <-> Acetate [cytosol] + Sodium [cytosol]
   Genes: WP_090202519.1

16. D-alanyl-D-alanine (DalaDala) transport via ABC system (periplasm)
   ATP [cytosol] + H2O [cytosol] + D-Alanyl-D-alanine [periplasm] -> ADP [cytosol] + D-Alanyl-D-alanine [cytosol] + H+ [cytosol] + Phosphate [cytosol]
   Genes: (WP_090204329.1 and WP_090204331.1 and WP_090205025.1 and WP_090208460.1) or (WP_090204329.1 and WP_090204331.1 and WP_090204339.1 and WP_090205025.1 and WP_090208460.1)

17. L-arabinose transport via proton antiport (periplasm)
   L-Arabinose [cytosol] + H+ [periplasm] -> H+ [cytosol] + L-Arabinose [periplasm]
   Genes: WP_090202842.1

18. L-aspartate transport via ABC system (periplasm), EC 3.6.3.21
   ATP [cytosol] + H2O [cytosol] + L-Aspartate [periplasm] -> ADP [cytosol] + L-Aspartate [cytosol] + H+ [cytosol] + Phosphate [cytosol]
   Genes: WP_090202469.1 and WP_090202472.1 and WP_090202474.1 and WP_090207265.1

19. Butanesulfonate transport via ABC system (periplasm)
   ATP [cytosol] + H2O [cytosol] + Butanesulfonate [periplasm] -> ADP [cytosol] + Butanesulfonate [cytosol] + H+ [cytosol] + Phosphate [cytosol]
   Genes: WP_090203362.1 and WP_090203365.1 and WP_090207380.1

20. Butyrate transport via proton symport, reversible (periplasm)
   Butyrate (n-C4:0) [periplasm] + H+ [periplasm] <-> Butyrate (n-C4:0) [cytosol] + H+ [cytosol]
   Genes: WP_090202519.1

21. Butyrate transport via sodium symport (periplasm)
   Butyrate (n-C4:0) [periplasm] + Sodium [periplasm] -> Butyrate (n-C4:0) [cytosol] + Sodium [cytosol]
   Genes: WP_090202519.1

22. Catechol transport via diffusion   periplasm
   Catechol [periplasm] <-> Catechol [cytosol]

23. L-Cysteinylglycine (Cys-Gly) transport via ABC system (periplasm)
   ATP [cytosol] + H2O [cytosol] + Cys-Gly [periplasm] -> ADP [cytosol] + Cys-Gly [cytosol] + H+ [cytosol] + Phosphate [cytosol]
   Genes: (WP_090204329.1 and WP_090204331.1 and WP_090205025.1 and WP_090208460.1) or (WP_090204329.1 and WP_090204331.1 and WP_090204339.1 and WP_090205025.1 and WP_090208460.1)

24. Choline transport via proton symport (periplasm)
   Choline [periplasm] + H+ [periplasm] -> Choline [cytosol] + H+ [cytosol]
   Genes: WP_090205498.1

25. CO2 transporter via diffusion (periplasm)
   CO2 [periplasm] <-> CO2 [cytosol]
   Genes: none (spontaneous)

26. L-cysteine export via facilitated transport
   L-Cysteine [cytosol] -> L-Cysteine [periplasm]
   Genes: WP_090206423.1

27. Ethanesulfonate transport via ABC system (periplasm)
   ATP [cytosol] + H2O [cytosol] + Ethanesulfonate [periplasm] -> ADP [cytosol] + Ethanesulfonate [cytosol] + H+ [cytosol] + Phosphate [cytosol]
   Genes: WP_090203362.1 and WP_090203365.1 and WP_090207380.1

28. Ethanol reversible transport via diffusion (periplasm)
   Ethanol [periplasm] <-> Ethanol [cytosol]
   Genes: none (spontaneous)

29. Enterochelin transport2 via ABC system periplasm
   ATP [cytosol] + Enterochelin [cytosol] + H2O [cytosol] -> ADP [cytosol] + H+ [cytosol] + Phosphate [cytosol] + Enterochelin [periplasm]
   Genes: WP_090204114.1

30. Formamide transport
   Formamide [cytosol] <-> Formamide [periplasm]

31. Sn-glycerol-3-phosphoglycerol transport via ABC system (periplasm)
   ATP [cytosol] + H2O [cytosol] + Glycerophosphoglycerol [periplasm] -> ADP [cytosol] + Glycerophosphoglycerol [cytosol] + H+ [cytosol] + Phosphate [cytosol]

32. D-glucose transport via ABC system (periplasm), EC 3.6.3.17
   ATP [cytosol] + H2O [cytosol] + D-Glucose [periplasm] -> ADP [cytosol] + D-Glucose [cytosol] + H+ [cytosol] + Phosphate [cytosol]
   Genes: WP_090209921.1 and WP_090209923.1 and WP_090209925.1 and WP_090209927.1

33. D-gluconate transport via proton symport, reversible (periplasm)
   D-Gluconate [periplasm] + H+ [periplasm] <-> D-Gluconate [cytosol] + H+ [cytosol]

34. D-glucuronate transport via proton symport, reversible (periplasm)
   D-Glucuronate [periplasm] + H+ [periplasm] <-> D-Glucuronate [cytosol] + H+ [cytosol]

35. L-glutamate transport via ABC system (periplasm), EC 3.6.3.21
   ATP [cytosol] + H2O [cytosol] + L-Glutamate [periplasm] -> ADP [cytosol] + L-Glutamate [cytosol] + H+ [cytosol] + Phosphate [cytosol]
   Genes: WP_090202469.1 and WP_090202472.1 and WP_090202474.1 and WP_090207265.1

36. Glycine betaine transport via ABC system (periplasm)
   ATP [cytosol] + H2O [cytosol] + Glycine betaine [periplasm] -> ADP [cytosol] + Glycine betaine [cytosol] + H+ [cytosol] + Phosphate [cytosol]
   Genes: WP_090203701.1 and WP_090203704.1 and WP_090203706.1

37. Glycerol-3-phosphate : phosphate antiporter (periplasm)
   Phosphate [cytosol] + Glycerol 3-phosphate [periplasm] -> Glycerol 3-phosphate [cytosol] + Phosphate [periplasm]

38. Glycerol transport via channel (periplasm)
   Glycerol [cytosol] <-> Glycerol [periplasm]
   Genes: none (spontaneous)

39. Glutathione export via ABC system (cytoplasm to periplasm)
   ATP [cytosol] + Reduced glutathione [cytosol] + H2O [cytosol] -> ADP [cytosol] + H+ [cytosol] + Phosphate [cytosol] + Reduced glutathione [periplasm]

40. Bicarbonate transport (Na/HCO3 cotransport periplasme)
   Sodium [periplasm] + Bicarbonate [periplasm] -> Bicarbonate [cytosol] + Sodium [cytosol]
   Genes: WP_090207927.1

41. H2O transport via diffusion (periplasm)
   H2O [periplasm] <-> H2O [cytosol]
   Genes: WP_090205251.1 (can also be spontaneous)

42. Hydrogen transport diffusion (periplasm)
   H2 [periplasm] <-> H2 [cytosol]
   Genes: none (spontaneous)

43. Hexanoate transport via proton symport, reversible (periplasm)
   H+ [periplasm] + Hexanoate (n-C6:0) [periplasm] <-> H+ [cytosol] + Hexanoate (n-C6:0) [cytosol]

44. L-histidine transport via ABC system (periplasm), EC 3.6.3.21
   ATP [cytosol] + H2O [cytosol] + L-Histidine [periplasm] -> ADP [cytosol] + H+ [cytosol] + L-Histidine [cytosol] + Phosphate [cytosol]
   Genes: (WP_090202469.1 and WP_090202472.1 and WP_090202474.1 and WP_090207265.1) or (WP_090206574.1 and WP_090206579.1 and WP_090206582.1 and WP_090207791.1) or (WP_090205143.1 and WP_090205145.1 and WP_090205151.1 and WP_090205157.1 and WP_090205160.1)

45. Hypoxanthine transport (periplasm)
   Hypoxanthine [periplasm] <-> Hypoxanthine [cytosol]

46. L-isoleucine transport via ABC system (periplasm)
   ATP [cytosol] + H2O [cytosol] + L-Isoleucine [periplasm] -> ADP [cytosol] + H+ [cytosol] + L-Isoleucine [cytosol] + Phosphate [cytosol]
   Genes: WP_090202469.1 and WP_090202472.1 and WP_090202474.1 and WP_090207265.1

47. Isethionate transport via ABC system (periplasm)
   ATP [cytosol] + H2O [cytosol] + Isethionic acid [periplasm] -> ADP [cytosol] + H+ [cytosol] + Isethionic acid [cytosol] + Phosphate [cytosol]
   Genes: WP_090203362.1 and WP_090203365.1 and WP_090207380.1

48. KDO(2)-lipid IV A transport via ABC system (periplasm)
   ATP [cytosol] + H2O [cytosol] + KDO(2)-lipid IV(A) [cytosol] -> ADP [cytosol] + H+ [cytosol] + Phosphate [cytosol] + KDO(2)-lipid IV(A) [periplasm]
   Genes: WP_090206755.1 or WP_090210332.1

49. L-leucine transport via ABC system (periplasm)
   ATP [cytosol] + H2O [cytosol] + L-Leucine [periplasm] -> ADP [cytosol] + H+ [cytosol] + L-Leucine [cytosol] + Phosphate [cytosol]
   Genes: (WP_090202469.1 and WP_090202472.1 and WP_090202474.1 and WP_090207265.1) or (WP_090205143.1 and WP_090205145.1 and WP_090205151.1 and WP_090205157.1 and WP_090205160.1)

50. Maltose transport via ABC system (periplasm), EC 3.6.3.19
   ATP [cytosol] + H2O [cytosol] + Maltose [periplasm] -> ADP [cytosol] + H+ [cytosol] + Maltose [cytosol] + Phosphate [cytosol]
   Genes: WP_090207202.1 and WP_090209877.1 and WP_090209879.1 and WP_090209881.1

51. Maltohexaose transport via ABC system (periplasm)
   ATP [cytosol] + H2O [cytosol] + Maltohexaose [periplasm] -> ADP [cytosol] + H+ [cytosol] + Maltohexaose [cytosol] + Phosphate [cytosol]
   Genes: WP_090207202.1 and WP_090209877.1 and WP_090209879.1 and WP_090209881.1

52. Maltopentaose transport via ABC system (periplasm)
   ATP [cytosol] + H2O [cytosol] + Maltopentaose [periplasm] -> ADP [cytosol] + H+ [cytosol] + Maltopentaose [cytosol] + Phosphate [cytosol]
   Genes: WP_090207202.1 and WP_090209877.1 and WP_090209879.1 and WP_090209881.1

53. Maltotriose transport via ABC system (periplasm), EC 3.6.3
   ATP [cytosol] + H2O [cytosol] + Maltotriose [periplasm] -> ADP [cytosol] + H+ [cytosol] + Maltotriose [cytosol] + Phosphate [cytosol]
   Genes: WP_090207202.1 and WP_090209877.1 and WP_090209879.1 and WP_090209881.1

54. Maltotetraose transport via ABC system (periplasm), EC 3.6.3
   ATP [cytosol] + H2O [cytosol] + Maltotetraose [periplasm] -> ADP [cytosol] + H+ [cytosol] + Maltotetraose [cytosol] + Phosphate [cytosol]
   Genes: WP_090207202.1 and WP_090209877.1 and WP_090209879.1 and WP_090209881.1

55. Methanol reversible transport via diffusion (periplasm)
   Methanol [periplasm] <-> Methanol [cytosol]
   Genes: none (spontaneous)

56. L-methionine transport via ABC system (periplasm)
   ATP [cytosol] + H2O [cytosol] + L-Methionine [periplasm] -> ADP [cytosol] + H+ [cytosol] + L-Methionine [cytosol] + Phosphate [cytosol]
   Genes: WP_090202469.1 and WP_090202472.1 and WP_090202474.1 and WP_090207265.1

57. Methanesulfonate transport via ABC system (periplasm)
   ATP [cytosol] + H2O [cytosol] + Methanesulfonate [periplasm] -> ADP [cytosol] + H+ [cytosol] + Methanesulfonate [cytosol] + Phosphate [cytosol]
   Genes: WP_090203362.1 and WP_090203365.1 and WP_090207380.1

58. Nitrate transport via ABC system (periplasm), EC 3.6.3.26
   ATP [cytosol] + H2O [cytosol] + Nitrate [periplasm] -> ADP [cytosol] + H+ [cytosol] + Nitrate [cytosol] + Phosphate [cytosol]
   Genes: WP_090204240.1 and WP_090207499.1

59. Ornithine transport via ABC system (periplasm), EC 3.6.3.21
   ATP [cytosol] + H2O [cytosol] + Ornithine [periplasm] -> ADP [cytosol] + H+ [cytosol] + Ornithine [cytosol] + Phosphate [cytosol]
   Genes: WP_090206574.1 and WP_090206579.1 and WP_090206582.1 and WP_090207791.1

60. Phosphatidate transport via ABC system (n-C12:0, periplasm)
   ATP [cytosol] + H2O [cytosol] + 1,2-didodecanoyl-sn-glycerol 3-phosphate [cytosol] -> ADP [cytosol] + H+ [cytosol] + Phosphate [cytosol] + 1,2-didodecanoyl-sn-glycerol 3-phosphate [periplasm]
   Genes: WP_090206755.1 or WP_090210332.1

61. Phosphatidate transport via ABC system (n-C14:0, periplasm)
   ATP [cytosol] + H2O [cytosol] + 1,2-ditetradecanoyl-sn-glycerol 3-phosphate [cytosol] -> ADP [cytosol] + H+ [cytosol] + Phosphate [cytosol] + 1,2-ditetradecanoyl-sn-glycerol 3-phosphate [periplasm]
   Genes: WP_090206755.1 or WP_090210332.1

62. Phosphatidate transport via ABC system (n-C14:1, periplasm)
   ATP [cytosol] + H2O [cytosol] + 1,2-ditetradec-7-enoyl-sn-glycerol 3-phosphate [cytosol] -> ADP [cytosol] + H+ [cytosol] + Phosphate [cytosol] + 1,2-ditetradec-7-enoyl-sn-glycerol 3-phosphate [periplasm]
   Genes: WP_090206755.1 or WP_090210332.1

63. Phosphatidate transport via ABC system (n-C16:0, periplasm)
   ATP [cytosol] + H2O [cytosol] + 1,2-dihexadecanoyl-sn-glycerol 3-phosphate [cytosol] -> ADP [cytosol] + H+ [cytosol] + Phosphate [cytosol] + 1,2-dihexadecanoyl-sn-glycerol 3-phosphate [periplasm]
   Genes: WP_090206755.1 or WP_090210332.1

64. Phosphatidate transport via ABC system (n-C16:1, periplasm)
   ATP [cytosol] + H2O [cytosol] + 1,2-dihexadec-9-enoyl-sn-glycerol 3-phosphate [cytosol] -> ADP [cytosol] + H+ [cytosol] + Phosphate [cytosol] + 1,2-dihexadec-9-enoyl-sn-glycerol 3-phosphate [periplasm]
   Genes: WP_090206755.1 or WP_090210332.1

65. Phosphatidate transport via ABC system (n-C18:0, periplasm)
   ATP [cytosol] + H2O [cytosol] + 1,2-dioctadecanoyl-sn-glycerol 3-phosphate [cytosol] -> ADP [cytosol] + H+ [cytosol] + Phosphate [cytosol] + 1,2-dioctadecanoyl-sn-glycerol 3-phosphate [periplasm]
   Genes: WP_090206755.1 or WP_090210332.1

66. Phosphatidate transport via ABC system (n-C18:1, periplasm)
   ATP [cytosol] + H2O [cytosol] + 1,2-dioctadec-11-enoyl-sn-glycerol 3-phosphate [cytosol] -> ADP [cytosol] + H+ [cytosol] + Phosphate [cytosol] + 1,2-dioctadec-11-enoyl-sn-glycerol 3-phosphate [periplasm]
   Genes: WP_090206755.1 or WP_090210332.1

67. Phosphatidylethanolamine transport via ABC system (n-C12:0, periplasm)
   ATP [cytosol] + H2O [cytosol] + Phosphatidylethanolamine (didodecanoyl, n-C12:0) [cytosol] -> ADP [cytosol] + H+ [cytosol] + Phosphate [cytosol] + Phosphatidylethanolamine (didodecanoyl, n-C12:0) [periplasm]
   Genes: WP_090204507.1 or WP_090206755.1 or WP_090210332.1

68. Phosphatidylethanolamine transport via ABC system (n-C14:0, periplasm)
   ATP [cytosol] + H2O [cytosol] + Phosphatidylethanolamine (ditetradecanoyl, n-C14:0) [cytosol] -> ADP [cytosol] + H+ [cytosol] + Phosphate [cytosol] + Phosphatidylethanolamine (ditetradecanoyl, n-C14:0) [periplasm]
   Genes: WP_090206755.1 or WP_090210332.1

69. Phosphatidylethanolamine transport via ABC system (n-C14:1, periplasm)
   ATP [cytosol] + H2O [cytosol] + Phosphatidylethanolamine (ditetradec-7-enoyl, n-C14:1) [cytosol] -> ADP [cytosol] + H+ [cytosol] + Phosphate [cytosol] + Phosphatidylethanolamine (ditetradec-7-enoyl, n-C14:1) [periplasm]
   Genes: WP_090206755.1 or WP_090210332.1

70. Phosphatidylethanolamine transport via ABC system (n-C16:0, periplasm)
   ATP [cytosol] + H2O [cytosol] + Phosphatidylethanolamine (dihexadecanoyl, n-C16:0) [cytosol] -> ADP [cytosol] + H+ [cytosol] + Phosphate [cytosol] + Phosphatidylethanolamine (dihexadecanoyl, n-C16:0) [periplasm]
   Genes: WP_090204507.1 or WP_090206755.1 or WP_090210332.1

71. Phosphatidylethanolamine transport via ABC system (n-C16:1, periplasm)
   ATP [cytosol] + H2O [cytosol] + Phosphatidylethanolamine (dihexadec-9enoyl, n-C16:1) [cytosol] -> ADP [cytosol] + H+ [cytosol] + Phosphate [cytosol] + Phosphatidylethanolamine (dihexadec-9enoyl, n-C16:1) [periplasm]
   Genes: WP_090204507.1 or WP_090206755.1 or WP_090210332.1

72. Phosphatidylethanolamine transport via ABC system (n-C18:0, periplasm)
   ATP [cytosol] + H2O [cytosol] + Phosphatidylethanolamine (dioctadecanoyl, n-C18:0) [cytosol] -> ADP [cytosol] + H+ [cytosol] + Phosphate [cytosol] + Phosphatidylethanolamine (dioctadecanoyl, n-C18:0) [periplasm]
   Genes: WP_090204507.1 or WP_090206755.1 or WP_090210332.1

73. Phosphatidylethanolamine transport via ABC system (n-C18:1, periplasm)
   ATP [cytosol] + H2O [cytosol] + Phosphatidylethanolamine (dioctadec-11-enoyl, n-C18:1) [cytosol] -> ADP [cytosol] + H+ [cytosol] + Phosphate [cytosol] + Phosphatidylethanolamine (dioctadec-11-enoyl, n-C18:1) [periplasm]
   Genes: WP_090204507.1 or WP_090206755.1 or WP_090210332.1

74. Phosphatidylglycerol transport via ABC system (n-C12:0, periplasm)
   ATP [cytosol] + H2O [cytosol] + Phosphatidylglycerol (didodecanoyl, n-C12:0) [cytosol] -> ADP [cytosol] + H+ [cytosol] + Phosphate [cytosol] + Phosphatidylglycerol (didodecanoyl, n-C12:0) [periplasm]
   Genes: WP_090206755.1 or WP_090210332.1

75. Phosphatidylglycerol transport via ABC system (n-C14:0, periplasm)
   ATP [cytosol] + H2O [cytosol] + Phosphatidylglycerol (ditetradecanoyl, n-C14:0) [cytosol] -> ADP [cytosol] + H+ [cytosol] + Phosphate [cytosol] + Phosphatidylglycerol (ditetradecanoyl, n-C14:0) [periplasm]
   Genes: WP_090206755.1 or WP_090210332.1

76. Phosphatidylglycerol transport via ABC system (n-C14:1, periplasm)
   ATP [cytosol] + H2O [cytosol] + Phosphatidylglycerol (ditetradec-7-enoyl, n-C14:1) [cytosol] -> ADP [cytosol] + H+ [cytosol] + Phosphate [cytosol] + Phosphatidylglycerol (ditetradec-7-enoyl, n-C14:1) [periplasm]
   Genes: WP_090206755.1 or WP_090210332.1

77. Phosphatidylglycerol transport via ABC system (n-C16:0, periplasm)
   ATP [cytosol] + H2O [cytosol] + Phosphatidylglycerol (dihexadecanoyl, n-C16:0) [cytosol] -> ADP [cytosol] + H+ [cytosol] + Phosphate [cytosol] + Phosphatidylglycerol (dihexadecanoyl, n-C16:0) [periplasm]
   Genes: WP_090206755.1 or WP_090210332.1

78. Phosphatidylglycerol transport via ABC system (n-C16:1, periplasm)
   ATP [cytosol] + H2O [cytosol] + Phosphatidylglycerol (dihexadec-9-enoyl, n-C16:1) [cytosol] -> ADP [cytosol] + H+ [cytosol] + Phosphate [cytosol] + Phosphatidylglycerol (dihexadec-9-enoyl, n-C16:1) [periplasm]
   Genes: WP_090206755.1 or WP_090210332.1

79. Phosphatidylglycerol transport via ABC system (n-C18:0, periplasm)
   ATP [cytosol] + H2O [cytosol] + Phosphatidylglycerol (dioctadecanoyl, n-C18:0) [cytosol] -> ADP [cytosol] + H+ [cytosol] + Phosphate [cytosol] + Phosphatidylglycerol (dioctadecanoyl, n-C18:0) [periplasm]
   Genes: WP_090206755.1 or WP_090210332.1

80. Phosphatidylglycerol transport via ABC system (n-C18:1, periplasm)
   ATP [cytosol] + H2O [cytosol] + Phosphatidylglycerol (dioctadec-11-enoyl, n-C18:1) [cytosol] -> ADP [cytosol] + H+ [cytosol] + Phosphate [cytosol] + Phosphatidylglycerol (dioctadec-11-enoyl, n-C18:1) [periplasm]
   Genes: WP_090206755.1 or WP_090210332.1

81. Phosphatidylglycerophosphate transport via ABC system (n-C12:0, periplasm)
   ATP [cytosol] + H2O [cytosol] + Phosphatidylglycerophosphate (didodecanoyl, n-C12:0) [cytosol] -> ADP [cytosol] + H+ [cytosol] + Phosphate [cytosol] + Phosphatidylglycerophosphate (didodecanoyl, n-C12:0) [periplasm]
   Genes: WP_090204507.1 or WP_090206755.1 or WP_090210332.1

82. Phosphatidylglycerophosphate transport via ABC system (n-C14:0, periplasm)
   ATP [cytosol] + H2O [cytosol] + Phosphatidylglycerophosphate (ditetradecanoyl, n-C14:0) [cytosol] -> ADP [cytosol] + H+ [cytosol] + Phosphate [cytosol] + Phosphatidylglycerophosphate (ditetradecanoyl, n-C14:0) [periplasm]
   Genes: WP_090206755.1 or WP_090210332.1

83. Phosphatidylglycerophosphate transport via ABC system (n-C14:1, periplasm)
   ATP [cytosol] + H2O [cytosol] + Phosphatidylglycerophosphate (ditetradec-7-enoyl, n-C14:1) [cytosol] -> ADP [cytosol] + H+ [cytosol] + Phosphate [cytosol] + Phosphatidylglycerophosphate (ditetradec-7-enoyl, n-C14:1) [periplasm]
   Genes: WP_090206755.1 or WP_090210332.1

84. Phosphatidylglycerophosphate transport via ABC system (n-C16:0, periplasm)
   ATP [cytosol] + H2O [cytosol] + Phosphatidylglycerophosphate (dihexadecanoyl, n-C16:0) [cytosol] -> ADP [cytosol] + H+ [cytosol] + Phosphate [cytosol] + Phosphatidylglycerophosphate (dihexadecanoyl, n-C16:0) [periplasm]
   Genes: WP_090204507.1 or WP_090206755.1 or WP_090210332.1

85. Phosphatidylglycerophosphate transport via ABC system (n-C16:1, periplasm)
   ATP [cytosol] + H2O [cytosol] + Phosphatidylglycerophosphate (dihexadec-9-enoyl, n-C16:1) [cytosol] -> ADP [cytosol] + H+ [cytosol] + Phosphate [cytosol] + Phosphatidylglycerophosphate (dihexadec-9-enoyl, n-C16:1) [periplasm]
   Genes: WP_090204507.1 or WP_090206755.1 or WP_090210332.1

86. Phosphatidylglycerophosphate transport via ABC system (n-C18:0, periplasm)
   ATP [cytosol] + H2O [cytosol] + Phosphatidylglycerophosphate (dioctadecanoyl, n-C18:0) [cytosol] -> ADP [cytosol] + H+ [cytosol] + Phosphate [cytosol] + Phosphatidylglycerophosphate (dioctadecanoyl, n-C18:0) [periplasm]
   Genes: WP_090204507.1 or WP_090206755.1 or WP_090210332.1

87. Phosphatidylglycerophosphate transport via ABC system (n-C18:1, periplasm)
   ATP [cytosol] + H2O [cytosol] + Phosphatidylglycerophosphate (dioctadec-11-enoyl, n-C18:1) [cytosol] -> ADP [cytosol] + H+ [cytosol] + Phosphate [cytosol] + Phosphatidylglycerophosphate (dioctadec-11-enoyl, n-C18:1) [periplasm]
   Genes: WP_090204507.1 or WP_090206755.1 or WP_090210332.1

88. H+/Propionate symporter (periplasm)
   H+ [periplasm] + Propionate (n-C3:0) [periplasm] -> H+ [cytosol] + Propionate (n-C3:0) [cytosol]
   Genes: WP_090202519.1

89. Na+/Propionate symporter (periplasm)
   Sodium [periplasm] + Propionate (n-C3:0) [periplasm] -> Sodium [cytosol] + Propionate (n-C3:0) [cytosol]
   Genes: WP_090202519.1

90. L-proline transport via ABC system (periplasm)
   ATP [cytosol] + H2O [cytosol] + L-Proline [periplasm] -> ADP [cytosol] + H+ [cytosol] + Phosphate [cytosol] + L-Proline [cytosol]
   Genes: (WP_090203701.1 and WP_090203704.1 and WP_090203706.1) or (WP_090202469.1 and WP_090202472.1 and WP_090202474.1 and WP_090207265.1) or (WP_090205143.1 and WP_090205145.1 and WP_090205151.1 and WP_090205157.1 and WP_090205160.1)

91. L-Prolinylglycine (Pro-Gly) transport via ABC system (periplasm)
   ATP [cytosol] + H2O [cytosol] + L-Prolinylglycine [periplasm] -> ADP [cytosol] + H+ [cytosol] + Phosphate [cytosol] + L-Prolinylglycine [cytosol]
   Genes: (WP_090204329.1 and WP_090204331.1 and WP_090205025.1 and WP_090208460.1) or (WP_090204329.1 and WP_090204331.1 and WP_090204339.1 and WP_090205025.1 and WP_090208460.1)

92. Putrescine transport via ABC system (periplasm), EC 3.6.3.31
   ATP [cytosol] + H2O [cytosol] + Putrescine [periplasm] -> ADP [cytosol] + H+ [cytosol] + Phosphate [cytosol] + Putrescine [cytosol]
   Genes: WP_090202858.1 or (WP_090202496.1 and WP_090202500.1 and WP_090202503.1 and WP_090202507.1) or (WP_090202500.1 and WP_090202503.1 and WP_090202507.1 and WP_090207274.1) or (WP_090202849.1 and WP_090202852.1 and WP_090202855.1 and WP_090202858.1)

93. Pyruvate reversible transport via proton symport (periplasm)
   H+ [periplasm] + Pyruvate [periplasm] <-> H+ [cytosol] + Pyruvate [cytosol]
   Genes: WP_090202519.1

94. Pyruvate transport via sodium symport
   Sodium [periplasm] + Pyruvate [periplasm] -> Sodium [cytosol] + Pyruvate [cytosol]
   Genes: WP_090202519.1

95. Salmochelin S4 transport via ABC system periplasm
   ATP [cytosol] + H2O [cytosol] + Salmochelin-S4 [cytosol] -> ADP [cytosol] + H+ [cytosol] + Phosphate [cytosol] + Salmochelin-S4 [periplasm]
   Genes: WP_090204114.1

96. Spermidine transport via ABC system (periplasm), EC 3.6.3.31
   ATP [cytosol] + H2O [cytosol] + Spermidine [periplasm] -> ADP [cytosol] + H+ [cytosol] + Phosphate [cytosol] + Spermidine [cytosol]
   Genes: WP_090202849.1 and WP_090202852.1 and WP_090202855.1 and WP_090202858.1

97. Sulfoacetate transport via ABC system (periplasm)
   ATP [cytosol] + H2O [cytosol] + Sulfoacetate [periplasm] -> ADP [cytosol] + H+ [cytosol] + Phosphate [cytosol] + Sulfoacetate [cytosol]

98. Taurine transport via ABC system (periplasm), EC 3.6.3.36
   ATP [cytosol] + H2O [cytosol] + Taurine [periplasm] -> ADP [cytosol] + H+ [cytosol] + Phosphate [cytosol] + Taurine [cytosol]
   Genes: WP_090203362.1 and WP_090203365.1 and WP_090207380.1

99. Toluene transport via diffusion
   Toluene [periplasm] <-> Toluene [cytosol]

100. UHBZ1t LPAREN pp RPAREN
   H+ [periplasm] + 4-Hydroxybenzoate [periplasm] <-> 4-Hydroxybenzoate [cytosol] + H+ [cytosol]

101. Urea transport via facilitate diffusion (periplasm)
   Urea [periplasm] <-> Urea [cytosol]

102. L-valine transport via ABC system (periplasm)
   ATP [cytosol] + H2O [cytosol] + L-Valine [periplasm] -> ADP [cytosol] + H+ [cytosol] + Phosphate [cytosol] + L-Valine [cytosol]
   Genes: WP_090202469.1 and WP_090202472.1 and WP_090202474.1 and WP_090207265.1

103. L-arginine transport via ABC system (periplasm), EC 3.6.3.21
   ATP [cytosol] + H2O [cytosol] + L-Arginine [periplasm] -> ADP [cytosol] + L-Arginine [cytosol] + H+ [cytosol] + Phosphate [cytosol]
   Genes: (WP_090202469.1 and WP_090202472.1 and WP_090202474.1 and WP_090207265.1) or (WP_090206574.1 and WP_090206579.1 and WP_090206582.1 and WP_090207791.1)

104. L-arginine transport out via proton antiport (cytoplasm to periplasm)
   L-Arginine [cytosol] + H+ [periplasm] -> H+ [cytosol] + L-Arginine [periplasm]
   Genes: WP_090205237.1

105. D-arabinose transport via proton symport (periplasm)
   H+ [periplasm] + D Arabinose [periplasm] -> H+ [cytosol] + D Arabinose [cytosol]
   Genes: WP_090204897.1

106. D-arabinose transport via proton antiport (periplasm)
   H+ [periplasm] + D Arabinose [cytosol] -> H+ [cytosol] + D Arabinose [periplasm]
   Genes: WP_090202842.1 or WP_090204173.1

107. Lactose transport via proton aniport (periplasm)
   Lactose [cytosol] + H+ [periplasm] -> H+ [cytosol] + Lactose [periplasm]
   Genes: WP_090202842.1

108. Lactose transport via proton symport (periplasm)
   H+ [periplasm] + Lactose [periplasm] <-> H+ [cytosol] + Lactose [cytosol]

109. L-lysine transport via ABC system (periplasm), EC 3.6.3.21
   ATP [cytosol] + H2O [cytosol] + L-Lysine [periplasm] -> ADP [cytosol] + H+ [cytosol] + L-Lysine [cytosol] + Phosphate [cytosol]
   Genes: WP_090206574.1 and WP_090206579.1 and WP_090206582.1 and WP_090207791.1

110. L-lysine transport out via proton antiport (cytoplasm to periplasm)
   L-Lysine [cytosol] + H+ [periplasm] -> H+ [cytosol] + L-Lysine [periplasm]
   Genes: WP_090205237.1 or WP_090209250.1

111. Melibiose transport in via symport (periplasm)
   H+ [periplasm] + Melibiose [periplasm] -> H+ [cytosol] + Melibiose [cytosol]
   Genes: WP_090209031.1

112. Melibiose transport in via antiport (periplasm)
   Melibiose [cytosol] + H+ [periplasm] -> H+ [cytosol] + Melibiose [periplasm]
   Genes: WP_090202842.1

113. L-threonine efflux transport via proton antiport (periplasm)
   L-Threonine [cytosol] + H+ [periplasm] -> H+ [cytosol] + L-Threonine [periplasm]
   Genes: WP_090202430.1 or WP_090203278.1

114. L-threonine reversible transport via proton symport (periplasm)
   H+ [periplasm] + L-Threonine [periplasm] <-> H+ [cytosol] + L-Threonine [cytosol]

Genes: WP_090207202.1, WP_090209877.1, WP_090209879.1, WP_090209881.1, WP_090207706.1, WP_090202519.1, WP_090207868.1, WP_090204329.1, WP_090204331.1, WP_090205025.1, WP_090208460.1, WP_090204339.1, WP_090202842.1, WP_090202469.1, WP_090202472.1, WP_090202474.1, WP_090207265.1, WP_090206574.1, WP_090206579.1, WP_090206582.1, WP_090207791.1, WP_090205237.1, WP_090203362.1, WP_090203365.1, WP_090207380.1, WP_090205498.1, WP_090206423.1, WP_090204897.1, WP_090204173.1, WP_090204114.1, WP_090209921.1, WP_090209923.1, WP_090209925.1, WP_090209927.1, WP_090203701.1, WP_090203704.1, WP_090203706.1, WP_090207927.1, WP_090205251.1, WP_090205143.1, WP_090205145.1, WP_090205151.1, WP_090205157.1, WP_090205160.1, WP_090206755.1, WP_090210332.1, WP_090209250.1, WP_090209031.1, WP_090204240.1, WP_090207499.1, WP_090204507.1, WP_090202858.1, WP_090202496.1, WP_090202500.1, WP_090202503.1, WP_090202507.1, WP_090207274.1, WP_090202849.1, WP_090202852.1, WP_090202855.1, WP_090202430.1, WP_090203278.1

Subsystem: Transport, Inner Membrane